One subsystem of 2490854.3 (emmamglass/ProbioticsAndWomensHealth), a genome-scale metabolic model of Prevotella koreensis: 9 reactions and 9 genes.
The model file names no subsystems; reactions are grouped by the subsystem or pathway that their identifiers have in BiGG, VMH, KEGG or MetaCyc, so a group may be only a fragment of its pathway.
Gene identifiers with a prefix, such as pfus:ADJ77_06590, appear to be sequence matches in KEGG and can belong to other species.

reaction | equation | compartment | EC | gene rule | PMID
5'-deoxy-5-fluorocytidine aminohydrolase | 5'-Deoxy-5-fluorocytidine + H2O + H+ ⇌ Doxifluridine + NH3 | cytosol | 3.5.4.5 | pfus:ADJ77_06590 | -
5-fluorouridine:phosphate alpha-D-ribosyltransferase | Ribose 1-phosphate + 5-FU → 5-Fluorouridine + Phosphate | cytosol | 2.4.2.3 | peo:AS203_02210 | -
ATP:5-fluorouridine 5'-phosphotransferase | 5-Fluorouridine + ATP ⇌ 5-Fluorouridine monophosphate + ADP + H+ | cytosol | 2.7.1.48 | pfus:ADJ77_10830 or pdt:Prede_1277 | -
6-Methylthiopurine 5'-Monophosphate Ribonucleotide:Diphosphate Phospho-D-Ribosyltransferase | 6-Methylmercaptopurine + PRPP ⇌ 6-Methylthioinosine-5'-monophosphate + PPi + H+ | cytosol | 2.4.2.8 | peo:AS203_01995 | -
6-Thioinosine 5'-Monophosphate:Diphosphate Phospho-D-Ribosyltransferase | Mercaptopurine + PRPP ⇌ 6-Thioinosine 5'-monophosphate + PPi + H+ | cytosol | 2.4.2.8 | peo:AS203_01995 | -
6-thioinosine 5'-monophosphate:NAD+ oxidoreductase | 6-Thioinosine 5'-monophosphate + H2O + NAD ⇌ 6-Thioxanthine 5'-monophosphate + NADH + H+ | cytosol | 1.1.1.205 | mla:Mlab_1382 or pru:PRU_0032 | -
6-Thioxanthine 5'-Monophosphate:L-Glutamine Amido-Ligase (Amp-Forming) | H2O + ATP + L-Glutamine + 6-Thioxanthine 5'-monophosphate ⇌ 6-Thioguanosine monophosphate + PPi + AMP + L-Glutamate + 3 H+ | cytosol | 6.3.5.2 | poc:NCTC13071_01941 | -
6-Thioguanosine Monophosphate:Diphosphate Phospho-D-Ribosyltransferase | Thioguanine + PRPP ⇌ PPi + H+ + 6-Thioguanosine monophosphate | cytosol | 2.4.2.8 | peo:AS203_01995 | -
ATP:5-fluorodeoxyuridine 5'-phosphotransferase | Floxuridine + ATP ⇌ 5-Fluorodeoxyuridine monophosphate + ADP + H+ | cytosol | 2.7.1.21 | pmz:HMPREF0659_A5428 | -

Subsystem: Drug metabolism - other enzymes